Organism: Eragrostis curvula
Source: MapMan bin assignment (PLAZA 5.0)

Genes assigned to this bin (14):
EJB05_18130 EJB05_21119 EJB05_25569 EJB05_26958 EJB05_26961 EJB05_30256 EJB05_30868 EJB05_31856 EJB05_35063 EJB05_35064 EJB05_41954 EJB05_42997 EJB05_46879 EJB05_55872

MapMan bin: Protein homeostasis > ubiquitin-proteasome system > ubiquitin-fold protein conjugation > ubiquitin conjugation (ubiquitylation) > ubiquitin-ligase E3 activities > RING-domain E3 ligase activities > RING-v-class E3 ligase
Identifier: 19.2.2.1.4.3.4
Parent bin: Protein homeostasis > ubiquitin-proteasome system > ubiquitin-fold protein conjugation > ubiquitin conjugation (ubiquitylation) > ubiquitin-ligase E3 activities > RING-domain E3 ligase activities
